EMBL GEMs Vibrio metschnikovii CIP 69 14: Transport
Organism: Vibrio metschnikovii CIP 69 14
74 reactions and 104 genes.
The model file names no subsystems; reactions are grouped by the subsystem or pathway that their identifiers have in BiGG, VMH, KEGG or MetaCyc, so a group may be only a fragment of its pathway.

1. 2 Phosphoglycolate transport inout via proton symport (2PGLYCt6)
   H+ [extracellular space] + 2-Phosphoglycolate [extracellular space] <-> 2-Phosphoglycolate [cytosol] + H+ [cytosol]

2. N-Acetyl-D-glucosamine transport via PEP:Pyr PTS (ACGApts)
   Phosphoenolpyruvate [cytosol] + N-Acetyl-D-glucosamine [extracellular space] -> N-Acetyl-D-glucosamine 6-phosphate [cytosol] + Pyruvate [cytosol]
   Genes: ptsG and DYH36_RS03775 and ptsI and crr

3. Adenosine transport in via proton symport (ADNt2)
   Adenosine [extracellular space] + H+ [extracellular space] -> Adenosine [cytosol] + H+ [cytosol]
   Genes: DYH36_RS02670

4. L aspartate reversible transport via proton symport (ASPt2r)
   L-Aspartate [extracellular space] + H+ [extracellular space] <-> L-Aspartate [cytosol] + H+ [cytosol]
   Genes: DYH36_RS04030

5. Cadminum transport out via antiport (CD2t4)
   Cadmium [cytosol] + H+ [extracellular space] + Potassium [extracellular space] -> H+ [cytosol] + Potassium [cytosol] + Cadmium [extracellular space]

6. Citrate transport in via Mn complex (CITt11)
   Citrate [extracellular space] + H+ [extracellular space] + Mn2+ [extracellular space] -> Citrate [cytosol] + H+ [cytosol] + Mn2+ [cytosol]

7. Copper transport via ABC system (Cuabc), EC 3.6.3.4
   ATP [cytosol] + H2O [cytosol] + Cu2+ [extracellular space] -> ADP [cytosol] + Cu2+ [cytosol] + H+ [cytosol] + Phosphate [cytosol]

8. Cytidine transport in via proton symport (CYTDt2)
   Cytidine [extracellular space] + H+ [extracellular space] -> Cytidine [cytosol] + H+ [cytosol]
   Genes: DYH36_RS02670 or DYH36_RS16750

9. D-alanine transport via proton symport (DALAt2r)
   D-Alanine [extracellular space] + H+ [extracellular space] <-> D-Alanine [cytosol] + H+ [cytosol]
   Genes: DYH36_RS03125

10. Iron (II) transport via ABC system (FE2abc)
   ATP [cytosol] + H2O [cytosol] + Fe2+ [extracellular space] -> ADP [cytosol] + Fe2+ [cytosol] + H+ [cytosol] + Phosphate [cytosol]
   Genes: feoB or (DYH36_RS10290 and DYH36_RS10295 and DYH36_RS10300)

11. D-fructose transport via PEP:Pyr PTS (FRUpts)
   Phosphoenolpyruvate [cytosol] + D-Fructose [extracellular space] -> D-Fructose 1-phosphate [cytosol] + Pyruvate [cytosol]
   Genes: ptsN or DYH36_RS00905

12. D-fructose transport in via proton symport (periplasm) (FRUt3)
   D-Fructose [periplasm] + H+ [periplasm] -> D-Fructose [cytosol] + H+ [cytosol]
   Genes: punC

13. Fumarate reversible transport via symport (FUMt2r)
   Fumarate [extracellular space] + H+ [extracellular space] <-> Fumarate [cytosol] + H+ [cytosol]
   Genes: DYH36_RS04030

14. Glucose-6-phosphate transport via phosphate antiport (G6Pt6_2)
   2 Phosphate [cytosol] + D-Glucose 6-phosphate [extracellular space] -> D-Glucose 6-phosphate [cytosol] + 2 Phosphate [extracellular space]
   Genes: uhpT

15. D-gluconate transport via proton symport, reversible (GLCNt2r)
   D-Gluconate [extracellular space] + H+ [extracellular space] <-> D-Gluconate [cytosol] + H+ [cytosol]
   Genes: DYH36_RS11945

16. D-glucose transport via PEP:Pyr PTS (GLCpts)
   Phosphoenolpyruvate [cytosol] + D-Glucose [extracellular space] -> D-Glucose 6-phosphate [cytosol] + Pyruvate [cytosol]
   Genes: (DYH36_RS17545 and DYH36_RS03775 and ptsI and crr) or (ptsG and DYH36_RS03775 and ptsI and crr)

17. L glutamate transport via proton symport  reversible (GLUt2r)
   L-Glutamate [extracellular space] + H+ [extracellular space] <-> L-Glutamate [cytosol] + H+ [cytosol]
   Genes: DYH36_RS04030

18. Na+/glutamate symport (GLUt4)
   L-Glutamate [extracellular space] + Sodium [extracellular space] -> L-Glutamate [cytosol] + Sodium [cytosol]
   Genes: DYH36_RS06950 or DYH36_RS04030 or gltS

19. Glycerol 3 phosphate transport in via proton symport (GLY3Pt2)
   Glycerol 3-phosphate [extracellular space] + H+ [extracellular space] -> Glycerol 3-phosphate [cytosol] + H+ [cytosol]
   Genes: glpT

20. Glycine betaine transport via proton symport, reversible (GLYBt2r)
   Glycine betaine [extracellular space] + H+ [extracellular space] <-> Glycine betaine [cytosol] + H+ [cytosol]
   Genes: DYH36_RS07570 or DYH36_RS05735 or DYH36_RS13685 or DYH36_RS04890

21. Sn-Glycerol 3-phosphate transport via ABC system (GLYC3Pabc), EC 3.6.3.20
   ATP [cytosol] + H2O [cytosol] + Glycerol 3-phosphate [extracellular space] -> ADP [cytosol] + Glycerol 3-phosphate [cytosol] + H+ [cytosol] + Phosphate [cytosol]
   Genes: ugpC and ugpE and DYH36_RS06445 and DYH36_RS06440

22. Glycerol-3-phosphate : phosphate antiporter (GLYC3Pt6)
   Phosphate [cytosol] + Glycerol 3-phosphate [extracellular space] -> Glycerol 3-phosphate [cytosol] + Phosphate [extracellular space]
   Genes: glpT or uhpC

23. Hexadecanoate transport via proton symport (HDCAt2)
   H+ [extracellular space] + Hexadecanoate (n-C16:0) [extracellular space] -> H+ [cytosol] + Hexadecanoate (n-C16:0) [cytosol]
   Genes: DYH36_RS08265

24. Hexadecanoate transport via proton symport (HDCAt2pp)
   H+ [periplasm] + Hexadecanoate (n-C16:0) [periplasm] -> H+ [cytosol] + Hexadecanoate (n-C16:0) [cytosol]
   Genes: DYH36_RS08265 or DYH36_RS16200

25. Mercury transport (HGt)
   Hg2+ [extracellular space] <-> Hg2+ [cytosol]

26. Hydroquinone transport inout via proton symport (HQNt6)
   H+ [extracellular space] + Hydroquinone [extracellular space] <-> H+ [cytosol] + Hydroquinone [cytosol]

27. L isoleucine reversible transport via proton symport (ILEt2r)
   H+ [extracellular space] + L-Isoleucine [extracellular space] <-> H+ [cytosol] + L-Isoleucine [cytosol]
   Genes: brnQ

28. Potassium ABC transporter (Kabc), EC 3.6.3.12
   ATP [cytosol] + H2O [cytosol] + Potassium [extracellular space] -> ADP [cytosol] + H+ [cytosol] + Potassium [cytosol] + Phosphate [cytosol]
   Genes: WP_004394313.1 and kdpB and kdpA

29. Potassium transport via uniport (facilitated diffusion) (Kt1)
   Potassium [extracellular space] -> Potassium [cytosol]
   Genes: DYH36_RS16950

30. L leucine reversible transport via proton symport (LEUt2r)
   H+ [extracellular space] + L-Leucine [extracellular space] <-> H+ [cytosol] + L-Leucine [cytosol]
   Genes: brnQ

31. L-leucine transport in via sodium symport (LEUt4rpp)
   L-Leucine [periplasm] + Sodium [periplasm] <-> L-Leucine [cytosol] + Sodium [cytosol]
   Genes: brnQ

32. L lysine transport out via proton antiport reversible (LYSt3r)
   L-Lysine [cytosol] + H+ [extracellular space] -> H+ [cytosol] + L-Lysine [extracellular space]
   Genes: DYH36_RS16305

33. Malate HNa lactate antiporter (MALt10)
   L-Lactate [cytosol] + Sodium [cytosol] + 2 H+ [extracellular space] + L-Malate [extracellular space] -> 2 H+ [cytosol] + L-Malate [cytosol] + L-Lactate [extracellular space] + Sodium [extracellular space]
   Genes: nhaC

34. L malate reversible transport via proton symport (MALt2r)
   H+ [extracellular space] + L-Malate [extracellular space] <-> H+ [cytosol] + L-Malate [cytosol]
   Genes: DYH36_RS04030

35. Namalate symporter (MALt4)
   L-Malate [extracellular space] + Sodium [extracellular space] -> L-Malate [cytosol] + Sodium [cytosol]
   Genes: WP_004395168.1

36. Maltose transport via ABC system (MALTabc), EC 3.6.3.19
   ATP [cytosol] + H2O [cytosol] + Maltose [extracellular space] -> ADP [cytosol] + H+ [cytosol] + Maltose [cytosol] + Phosphate [cytosol]
   Genes: malG and malF and malE and malK and lamB

37. Maltohexaose transport via ABC system (MALTHXabc)
   ATP [cytosol] + H2O [cytosol] + Maltohexaose [extracellular space] -> ADP [cytosol] + H+ [cytosol] + Maltohexaose [cytosol] + Phosphate [cytosol]
   Genes: malG and malF and malE and malK and lamB

38. Maltotriose transport via ABC system (MALTTRabc), EC 3.6.3
   ATP [cytosol] + H2O [cytosol] + Maltotriose [extracellular space] -> ADP [cytosol] + H+ [cytosol] + Maltotriose [cytosol] + Phosphate [cytosol]
   Genes: malG and malF and malE and malK and lamB

39. D-mannose transport via PEP:Pyr PTS (MANpts)
   Phosphoenolpyruvate [cytosol] + D-Mannose [extracellular space] -> D-Mannose 6-phosphate [cytosol] + Pyruvate [cytosol]
   Genes: DYH36_RS00905

40. L-methionine transport via ABC system (METabc)
   ATP [cytosol] + H2O [cytosol] + L-Methionine [extracellular space] -> ADP [cytosol] + H+ [cytosol] + L-Methionine [cytosol] + Phosphate [cytosol]
   Genes: DYH36_RS03600 and DYH36_RS03595 and metN

41. Magnesium transport in/out via permease (no H+) (MGt5)
   Magnesium [extracellular space] -> Magnesium [cytosol]
   Genes: DYH36_RS03145 or DYH36_RS02740 or WP_040904898.1

42. Mannitol transport via PEP:Pyr PTS (MNLpts)
   Phosphoenolpyruvate [cytosol] + D-Mannitol [extracellular space] -> D-Mannitol 1-phosphate [cytosol] + Pyruvate [cytosol]
   Genes: DYH36_RS03775 and ptsI and DYH36_RS16930

43. NADH: quinone oxidoreductas, NQR-type (NADHNQR)
   4 H+ [cytosol] + Sodium [cytosol] + NADH [cytosol] + Ubiquinone-8 [cytosol] -> NAD+ [cytosol] + Ubiquinol-8 [cytosol] + 3 H+ [periplasm] + Sodium [periplasm]
   Genes: DYH36_RS09765 and DYH36_RS09760 and DYH36_RS09755 and nqrE and nqrF and DYH36_RS09770

44. Sodium proton antiporter (H:NA is 2) (NAt3_2)
   Sodium [cytosol] + 2 H+ [extracellular space] -> 2 H+ [cytosol] + Sodium [extracellular space]
   Genes: nhaA or DYH36_RS03955

45. Ammonia ireversible transport (periplasm) (NH4tpp_1)
   H+ [periplasm] + Ammonium [periplasm] -> H+ [cytosol] + Ammonium [cytosol]
   Genes: DYH36_RS10305

46. Nickel transport via ABC system (NIabc), EC 3.6.3.24
   ATP [cytosol] + H2O [cytosol] + Nickel [extracellular space] -> ADP [cytosol] + H+ [cytosol] + Nickel [cytosol] + Phosphate [cytosol]

47. Octadecanoate transport via proton symport (OCDCAt2)
   H+ [extracellular space] + Octadecanoate (n-C18:0) [extracellular space] -> H+ [cytosol] + Octadecanoate (n-C18:0) [cytosol]
   Genes: DYH36_RS08265

48. Octadecanoate transport via proton symport (OCDCAt2pp)
   H+ [periplasm] + Octadecanoate (n-C18:0) [periplasm] -> H+ [cytosol] + Octadecanoate (n-C18:0) [cytosol]
   Genes: DYH36_RS08620

49. Octadecenoate transport via proton symport (OCDCEAt2pp)
   H+ [periplasm] + Octadecenoate (n-C18:1) [periplasm] -> H+ [cytosol] + Octadecenoate (n-C18:1) [cytosol]
   Genes: DYH36_RS08620

50. Phosphate transport via ABC system (PIabc), EC 3.6.3.27
   ATP [cytosol] + H2O [cytosol] + Phosphate [extracellular space] -> ADP [cytosol] + H+ [cytosol] + 2 Phosphate [cytosol]
   Genes: WP_004395021.1 or (WP_004395021.1 and pstC and DYH36_RS07500 and WP_040904770.1)

51. Phosphate transport in/out via three Na+ symporter (PIt7)
   3 Sodium [extracellular space] + Phosphate [extracellular space] -> 3 Sodium [cytosol] + Phosphate [cytosol]
   Genes: DYH36_RS10000

52. Putrescine transport via ABC system (PTRCabc), EC 3.6.3.31
   ATP [cytosol] + H2O [cytosol] + Putrescine [extracellular space] -> ADP [cytosol] + H+ [cytosol] + Phosphate [cytosol] + Putrescine [cytosol]
   Genes: DYH36_RS06185 and potC and WP_040904307.1 and potA

53. D-ribose transport via ABC system (RIBabc), EC 3.6.3.17
   ATP [cytosol] + H2O [cytosol] + D-Ribose [extracellular space] -> ADP [cytosol] + H+ [cytosol] + Phosphate [cytosol] + D-Ribose [cytosol]
   Genes: rbsD and rbsC and rbsB and rbsA

54. Ferredoxin:NAD oxidoreductase ( 2 protons traslocation) (RNF)
   3 H+ [cytosol] + NAD+ [cytosol] + Ferredoxin (reduced form 4:2) [cytosol] -> NADH [cytosol] + 2 H+ [extracellular space] + Ferredoxin (oxidized form 4:2) [cytosol]
   Genes: rsxA and rsxB and rsxC and rsxD and rsxG and DYH36_RS03980

55. L serine reversible transport via proton symport (SERt2r)
   H+ [extracellular space] + L-Serine [extracellular space] <-> H+ [cytosol] + L-Serine [cytosol]
   Genes: DYH36_RS05300

56. Sulfate transport in via proton symport (SO4t2)
   H+ [extracellular space] + Sulfate [extracellular space] -> H+ [cytosol] + Sulfate [cytosol]
   Genes: DYH36_RS08540 or DYH36_RS07560 or DYH36_RS16345

57. Spermidine transport via ABC system (SPMDabc), EC 3.6.3.31
   ATP [cytosol] + H2O [cytosol] + Spermidine [extracellular space] -> ADP [cytosol] + H+ [cytosol] + Phosphate [cytosol] + Spermidine [cytosol]
   Genes: DYH36_RS06185 and potC and WP_040904307.1 and potA

58. Sulfur diffusion (St)
   Sulfur [extracellular space] <-> Sulfur [cytosol]
   Genes: none (spontaneous)

59. Succinate efflux via proton symport (SUCCt2b)
   H+ [cytosol] + Succinate [cytosol] -> H+ [extracellular space] + Succinate [extracellular space]
   Genes: dcuC

60. Sucrose transport via PEP:Pyr PTS (SUCpts)
   Phosphoenolpyruvate [cytosol] + Sucrose [extracellular space] -> Pyruvate [cytosol] + Sucrose 6-phosphate [cytosol]
   Genes: DYH36_RS04920

61. Sulfate transport via ABC system (SULabc), EC 3.6.3.25
   ATP [cytosol] + H2O [cytosol] + Sulfate [extracellular space] -> ADP [cytosol] + H+ [cytosol] + Phosphate [cytosol] + Sulfate [cytosol]
   Genes: DYH36_RS16385 or (DYH36_RS02195 and cysW and cysT and cysP) or (cysZ and DYH36_RS03285 and DYH36_RS02195 and cysW and cysT)

62. Thiamine transport via ABC system (THMabc)
   ATP [cytosol] + H2O [cytosol] + Thiamin [extracellular space] -> ADP [cytosol] + H+ [cytosol] + Phosphate [cytosol] + Thiamin [cytosol]
   Genes: thiB and thiP and thiQ

63. Thymidine transport in via proton symport (THMDt2)
   H+ [extracellular space] + Thymidine [extracellular space] -> H+ [cytosol] + Thymidine [cytosol]
   Genes: DYH36_RS02670 or DYH36_RS16750

64. L threonine reversible transport via proton symport (THRt2r)
   H+ [extracellular space] + L-Threonine [extracellular space] <-> H+ [cytosol] + L-Threonine [cytosol]
   Genes: DYH36_RS01695

65. Trehalose transport via PEP:Pyr PTS (TREpts), EC 2.7.1.69
   Phosphoenolpyruvate [cytosol] + Trehalose [extracellular space] -> Pyruvate [cytosol] + Alpha,alpha'-Trehalose 6-phosphate [cytosol]
   Genes: DYH36_RS03775 and ptsI and crr and treB

66. L tryptophan reversible transport via proton symport (TRPt2r)
   H+ [extracellular space] + L-Tryptophan [extracellular space] <-> H+ [cytosol] + L-Tryptophan [cytosol]
   Genes: DYH36_RS07725

67. Thiosulfate transport via ABC system (TSULabc), EC 3.6.3.25
   ATP [cytosol] + H2O [cytosol] + Thiosulfate [extracellular space] -> ADP [cytosol] + H+ [cytosol] + Phosphate [cytosol] + Thiosulfate [cytosol]
   Genes: DYH36_RS16385 or (DYH36_RS03285 and DYH36_RS02195 and cysW and cysT) or (DYH36_RS02195 and cysW and cysT and cysP)

68. Tetradecanoate transport via proton symport (TTDCAt2)
   H+ [extracellular space] + Tetradecanoate (n-C14:0) [extracellular space] -> H+ [cytosol] + Tetradecanoate (n-C14:0) [cytosol]
   Genes: DYH36_RS08265

69. L tyrosine reversible transport via proton symport (TYRt2r)
   H+ [extracellular space] + L-Tyrosine [extracellular space] <-> H+ [cytosol] + L-Tyrosine [cytosol]
   Genes: DYH36_RS14140

70. Uracil transport in via proton symport (URAt2)
   H+ [extracellular space] + Uracil [extracellular space] -> H+ [cytosol] + Uracil [cytosol]
   Genes: DYH36_RS09135

71. L valine reversible transport via proton symport (VALt2r)
   H+ [extracellular space] + L-Valine [extracellular space] <-> H+ [cytosol] + L-Valine [cytosol]
   Genes: brnQ

72. Xanthine transport in via proton symport (XANt2)
   H+ [extracellular space] + Xanthine [extracellular space] -> H+ [cytosol] + Xanthine [cytosol]
   Genes: DYH36_RS11925

73. Formate transport in via proton symport (FORt2)
   Formate [extracellular space] + H+ [extracellular space] -> Formate [cytosol] + H+ [cytosol]
   Genes: focA

74. Formate transport via diffusion (FORti)
   Formate [cytosol] -> Formate [extracellular space]
   Genes: focA